# Amino sugar and nucleotide sugar metabolism - Cellulomonas flavigena
KEGG pathway cfl00520
Organism: Cellulomonas flavigena (Prokaryotes > Bacteria > Actinomycetota > Cellulomonas)
Genes are placed on KEGG's reference pathway by orthology. The organism may not use every step.
Class: Metabolism > Glycan biosynthesis and metabolism

## UDP-MurNAc biosynthesis, Fru-6P => UDP-MurNAc (module M00995, complete in this genome)
1. D-Fructose 6-phosphate => D-Glucosamine 6-phosphate. L-Glutamine + D-Fructose 6-phosphate <=> L-Glutamate + D-Glucosamine 6-phosphate (R00768, EC 2.6.1.16). Catalysed by glutamine---fructose-6-phosphate transaminase (isomerizing): Cfla_2605.
2. D-Glucosamine 6-phosphate <=> alpha-D-Glucosamine 1-phosphate. alpha-D-Glucosamine 1-phosphate <=> D-Glucosamine 6-phosphate (R02060, EC 5.4.2.10). Catalysed by phosphoglucosamine mutase: Cfla_2611.
3. alpha-D-Glucosamine 1-phosphate => N-Acetyl-alpha-D-glucosamine 1-phosphate. Acetyl-CoA + alpha-D-Glucosamine 1-phosphate <=> CoA + N-Acetyl-alpha-D-glucosamine 1-phosphate (R05332, EC 2.3.1.157). Catalysed by bifunctional UDP-N-acetylglucosamine pyrophosphorylase / glucosamine-1-phosphate N-acetyltransferase: Cfla_0880.
4. N-Acetyl-alpha-D-glucosamine 1-phosphate => UDP-N-acetyl-alpha-D-glucosamine. UTP + N-Acetyl-alpha-D-glucosamine 1-phosphate <=> Diphosphate + UDP-N-acetyl-alpha-D-glucosamine (R00416, EC 2.7.7.23). Catalysed by bifunctional UDP-N-acetylglucosamine pyrophosphorylase / glucosamine-1-phosphate N-acetyltransferase: Cfla_0880.
5. UDP-N-acetyl-alpha-D-glucosamine => UDP-N-acetyl-3-(1-carboxyvinyl)-D-glucosamine. Phosphoenolpyruvate + UDP-N-acetyl-alpha-D-glucosamine <=> UDP-N-acetyl-3-(1-carboxyvinyl)-D-glucosamine + Orthophosphate (R00660, EC 2.5.1.7). Catalysed by UDP-N-acetylglucosamine 1-carboxyvinyltransferase: Cfla_2314.
6. UDP-N-acetyl-3-(1-carboxyvinyl)-D-glucosamine => UDP-N-acetylmuramate. UDP-N-acetylmuramate + NAD+ <=> UDP-N-acetyl-3-(1-carboxyvinyl)-D-glucosamine + NADH + H+ (R03191, EC 1.3.1.98). Catalysed by UDP-N-acetylmuramate dehydrogenase: Cfla_2688. Alternatively: UDP-N-acetylmuramate + NADP+ <=> UDP-N-acetyl-3-(1-carboxyvinyl)-D-glucosamine + NADPH + H+ (R03192, EC 1.3.1.98). Catalysed by UDP-N-acetylmuramate dehydrogenase: Cfla_2688.

## UDP-Glc biosynthesis, Glc => UDP-Glc (module M00549, complete in this genome)
1. alpha-D-Glucose => alpha-D-Glucose 6-phosphate. ATP + alpha-D-Glucose <=> ADP + alpha-D-Glucose 6-phosphate (R01786, EC 2.7.1.2). Catalysed by glucokinase: Cfla_2069. Alternatively: Polyphosphate + alpha-D-Glucose <=> Polyphosphate + alpha-D-Glucose 6-phosphate (R02189, EC 2.7.1.63). Catalysed by polyphosphate glucokinase: Cfla_2123, Cfla_2621.
2. alpha-D-Glucose 6-phosphate <=> D-Glucose 1-phosphate. D-Glucose 1-phosphate <=> alpha-D-Glucose 6-phosphate (R00959, EC 5.4.2.2). Catalysed by phosphoglucomutase: Cfla_3191.
3. D-Glucose 1-phosphate <=> UDP-glucose. UTP + D-Glucose 1-phosphate <=> Diphosphate + UDP-glucose (R00289, EC 2.7.7.9). Catalysed by UTP--glucose-1-phosphate uridylyltransferase: Cfla_0840.

## GDP-Man biosynthesis, Fru-6P => GDP-Man (module M01000, complete in this genome)
1. D-Fructose 6-phosphate <=> D-Mannose 6-phosphate. D-Mannose 6-phosphate <=> D-Fructose 6-phosphate (R00772, EC 5.3.1.8). Catalysed by mannose-6-phosphate isomerase: Cfla_2387.
2. D-Mannose 6-phosphate <=> D-Mannose 1-phosphate (R01818, EC 5.4.2.8). Catalysed by phosphomannomutase: Cfla_1030, Cfla_3585.
3. D-Mannose 1-phosphate <=> GDP-mannose. GTP + D-Mannose 1-phosphate <=> Diphosphate + GDP-mannose (R00885, EC 2.7.7.13). Catalysed by mannose-1-phosphate guanylyltransferase: Cfla_3595; mannose-1-phosphate guanylyltransferase: Cfla_1018.

## UDP-Gal biosynthesis, Gal => UDP-Gal (module M00554, complete in this genome)
1. alpha-D-Galactose => alpha-D-Galactose 1-phosphate. ATP + alpha-D-Galactose <=> ADP + alpha-D-Galactose 1-phosphate (R01092, EC 2.7.1.6). Catalysed by galactokinase: Cfla_2490.
2. alpha-D-Galactose 1-phosphate <=> UDP-alpha-D-galactose. UDP-glucose + alpha-D-Galactose 1-phosphate <=> D-Glucose 1-phosphate + UDP-alpha-D-galactose (R00955, EC 2.7.7.12). Catalysed by UDPglucose--hexose-1-phosphate uridylyltransferase: Cfla_2489.

## Further reactions
  UDP-glucose => UDP-glucuronate. UDP-glucose + H2O + 2 NAD+ <=> UDP-glucuronate + 2 NADH + 2 H+ (R00286, EC 1.1.1.22). Catalysed by UDPglucose 6-dehydrogenase: Cfla_3192.
  UDP-glucose <=> UDP-alpha-D-galactose (R00291, EC 5.1.3.2). Catalysed by UDP-glucose 4-epimerase: Cfla_2895, Cfla_3599.
  N-Acetyl-D-glucosamine 6-phosphate => D-Glucosamine 6-phosphate. N-Acetyl-D-glucosamine 6-phosphate + H2O <=> D-Glucosamine 6-phosphate + Acetate (R02059, EC 3.5.1.25). Catalysed by N-acetylglucosamine-6-phosphate deacetylase: Cfla_1082.
  N-Acetyl-D-glucosamine => N-Acetyl-D-glucosamine 6-phosphate. Protein N(pi)-phospho-L-histidine + N-Acetyl-D-glucosamine <=> Protein histidine + N-Acetyl-D-glucosamine 6-phosphate (R05199, EC 2.7.1.193). Catalysed by sugar PTS system EIIA component: Cfla_1362.
  Chitobiose => N-Acetyl-D-glucosamine. Chitobiose + H2O <=> 2 N-Acetyl-D-glucosamine (R00022, EC 3.2.1.52). Catalysed by hexosaminidase: Cfla_0842.
  N-Acetylmuramate => N-Acetylmuramic acid 6-phosphate. N-Acetylmuramate + Protein N(pi)-phospho-L-histidine <=> N-Acetylmuramic acid 6-phosphate + Protein histidine (R08559, EC 2.7.1.192). Catalysed by sugar PTS system EIIA component: Cfla_1362.
  alpha-D-Glucose 6-phosphate <=> beta-D-Fructose 6-phosphate (R02740, EC 5.3.1.9). Catalysed by glucose-6-phosphate isomerase: Cfla_1311.
  alpha-D-Glucose 6-phosphate <=> D-Fructose 6-phosphate (R13199, EC 5.3.1.9). Catalysed by glucose-6-phosphate isomerase: Cfla_1311.
  D-Glucose 1-phosphate <=> ADP-glucose. ATP + D-Glucose 1-phosphate <=> Diphosphate + ADP-glucose (R00948, EC 2.7.7.27). Catalysed by glucose-1-phosphate adenylyltransferase: Cfla_1690.
  D-Glucose 1-phosphate => dTDP-glucose. dTTP + D-Glucose 1-phosphate <=> Diphosphate + dTDP-glucose (R02328, EC 2.7.7.24). Catalysed by glucose-1-phosphate thymidylyltransferase: Cfla_2349.
  1,4-beta-D-Xylan => D-Xylose. D-Xylose + 1,4-beta-D-Xylan <=> 1,4-beta-D-Xylan + H2O (R01433, EC 3.2.1.37). Catalysed by xylan 1,4-beta-xylosidase: Cfla_0820, Cfla_2997, Cfla_3048.
  Arabinan => L-Arabinose. Arabinan + H2O <=> Arabinan + L-Arabinose (R01762, EC 3.2.1.55). Catalysed by alpha-L-arabinofuranosidase: Cfla_3528; arabinoxylan arabinofuranohydrolase: Cfla_0455.
  D-Fructose => D-Fructose 6-phosphate. ATP + D-Fructose <=> ADP + D-Fructose 6-phosphate (R00760, EC 2.7.1.4). Catalysed by fructokinase: Cfla_0966.
  D-Glucose => alpha-D-Glucose 6-phosphate. Protein N(pi)-phospho-L-histidine + D-Glucose <=> Protein histidine + alpha-D-Glucose 6-phosphate (R02738, EC 2.7.1.199). Catalysed by sugar PTS system EIIA component: Cfla_1362.

## Modules complete in this genome
  UDP-Glc biosynthesis, Glc => UDP-Glc (M00549)
  UDP-Gal biosynthesis, Gal => UDP-Gal (M00554)
  UDP-GlcNAc biosynthesis, prokaryotes, Fru-6P => UDP-GlcNAc (M00909)
  UDP-MurNAc biosynthesis, Fru-6P => UDP-MurNAc (M00995)
  GDP-Man biosynthesis, Fru-6P => GDP-Man (M01000)
